Purine nucleoside salvage in Virgibacillus chiguensis

Class: Purine metabolism. Proteins placed by automatic annotation (unreviewed entries).

Member: purine-nucleoside phosphorylase (EC 2.4.2.1). Genes: SAMN05421807_101184 (A0A1M5LLP7)
  a purine 2'-deoxy-D-ribonucleoside + phosphate = a purine nucleobase + 2-deoxy-alpha-D-ribose 1-phosphate [RHEA:36431]
